EMBL GEMs Nocardiopsis gilva YIM 90087: Transport, Outer Membrane
Organism: Nocardiopsis gilva YIM 90087
11 reactions and 3 genes.
The model file names no subsystems; reactions are grouped by the subsystem or pathway that their identifiers have in BiGG, VMH, KEGG or MetaCyc, so a group may be only a fragment of its pathway.

1. 3-methylbutanoic acid transport via diffusion (extracellular to periplasm) (3MBtex)
   3-Methylbutanoic acid [extracellular space] <-> 3-Methylbutanoic acid [periplasm]
   Genes: WP_017620851.1 or WP_083919950.1

2. 4-hydroxybenzaldehyde transport via diffusion (extracellular to periplasm) (4HBALDtex)
   4-Hydroxybenzaldehyde [extracellular space] <-> 4-Hydroxybenzaldehyde [periplasm]
   Genes: WP_017620851.1 or WP_083919950.1

3. 4-Hydroxybenzoate transport (extracellular) (4HBZtex)
   4-Hydroxybenzoate [extracellular space] <-> 4-Hydroxybenzoate [periplasm]
   Genes: WP_017620851.1 or WP_083919950.1

4. Arsenate transporter (extracellular to periplasm) (ASO4tex)
   Arsenate [extracellular space] <-> Arsenate [periplasm]
   Genes: WP_017620851.1 or WP_083919950.1

5. Benzyl alcohol transport via diffusion (extraorganism to periplasm) (BZALCtex)
   Benzyl alcohol [periplasm] <-> Benzyl alcohol [extracellular space]
   Genes: WP_017620851.1 or WP_083919950.1

6. Guanine transport via diffusion (extracellular to periplasm) (GUAtex)
   Guanine [extracellular space] <-> Guanine [periplasm]
   Genes: WP_017620851.1 or WP_083919950.1

7. 4-hydroxyphenylacetate transport via diffusion (extracellular to periplasm) (HPAtex)
   4-Hydroxyphenylacetate [extracellular space] <-> 4-Hydroxyphenylacetate [periplasm]
   Genes: WP_033299403.1

8. Isobutyrate transport via diffusion (extracellular to periplasm) (IBTtex)
   Isobutyrate [extracellular space] <-> Isobutyrate [periplasm]
   Genes: WP_017620851.1 or WP_083919950.1

9. Oxalate:Formate antiporter (extracellular to periplasm) (OXFOtex)
   Oxalate [extracellular space] <-> Oxalate [periplasm]
   Genes: WP_017620851.1 or WP_083919950.1

10. Protoheme transport irreversible out via diffusion (periplasm to extracellular) (PHEMEtiex)
   Protoheme [periplasm] -> Protoheme [extracellular space]

11. Toluene  outer membrane porin transport (TOLtex)
   Toluene [extracellular space] <-> Toluene [periplasm]
   Genes: WP_017620851.1 or WP_083919950.1

Genes: WP_017620851.1, WP_083919950.1, WP_033299403.1